Regulon: C.cajan_29119 targets
Species: Cajanus cajan
Database: PlantRegMap
Method: promoter scan with the factor's binding motif, no further support

Genes with the motif in their promoter (335):
C.cajan_09996 C.cajan_29342 C.cajan_00902 C.cajan_43955 C.cajan_32675 C.cajan_45040 C.cajan_36004 C.cajan_24137 C.cajan_47636 C.cajan_37173 C.cajan_08659 C.cajan_43919 C.cajan_29172 C.cajan_27760 C.cajan_10023 C.cajan_15603 C.cajan_15896 C.cajan_24119 C.cajan_34862 C.cajan_34612 C.cajan_14208 C.cajan_12494 C.cajan_43389 C.cajan_39409 C.cajan_12764
C.cajan_07372 C.cajan_42023 C.cajan_12005 C.cajan_02755 C.cajan_25880 C.cajan_20676 C.cajan_12814 C.cajan_33657 C.cajan_24727 C.cajan_10800 C.cajan_12995 C.cajan_08755 C.cajan_37749 C.cajan_42051 C.cajan_30049 C.cajan_31276 C.cajan_25429 C.cajan_20789 C.cajan_33141 C.cajan_26253 C.cajan_19054 C.cajan_35840 C.cajan_19529 C.cajan_33212 C.cajan_41455
C.cajan_34843 C.cajan_18992 C.cajan_25652 C.cajan_05076 C.cajan_08651 C.cajan_25162 C.cajan_38757 C.cajan_28605 C.cajan_32868 C.cajan_24286 C.cajan_37753 C.cajan_46645 C.cajan_32188 C.cajan_47745 C.cajan_02429 C.cajan_42060 C.cajan_14181 C.cajan_05191 C.cajan_30511 C.cajan_43816 C.cajan_31814 C.cajan_12715 C.cajan_01754 C.cajan_40695 C.cajan_46257
C.cajan_37008 C.cajan_47587 C.cajan_35862 C.cajan_12661 C.cajan_26888 C.cajan_27959 C.cajan_34834 C.cajan_22713 C.cajan_17495 C.cajan_04910 C.cajan_09906 C.cajan_02637 C.cajan_37167 C.cajan_19080 C.cajan_07861 C.cajan_35846 C.cajan_36046 C.cajan_12982 C.cajan_14347 C.cajan_26186 C.cajan_47771 C.cajan_05727 C.cajan_31947 C.cajan_45467 C.cajan_36763
C.cajan_09232 C.cajan_22936 C.cajan_16868 C.cajan_25104 C.cajan_33553 C.cajan_41757 C.cajan_18586 C.cajan_40500 C.cajan_10018 C.cajan_45038 C.cajan_03600 C.cajan_34859 C.cajan_27441 C.cajan_08046 C.cajan_12387 C.cajan_25900 C.cajan_48181 C.cajan_44589 C.cajan_27471 C.cajan_11941 C.cajan_26227 C.cajan_08169 C.cajan_17609 C.cajan_25492 C.cajan_18963
C.cajan_29473 C.cajan_02041 C.cajan_14198 C.cajan_29270 C.cajan_32992 C.cajan_39658 C.cajan_47456 C.cajan_47738 C.cajan_33733 C.cajan_13204 C.cajan_22381 C.cajan_05598 C.cajan_01104 C.cajan_27173 C.cajan_09829 C.cajan_12647 C.cajan_35884 C.cajan_40509 C.cajan_10111 C.cajan_02351 C.cajan_25965 C.cajan_35284 C.cajan_12424 C.cajan_45843 C.cajan_03155
C.cajan_35566 C.cajan_18405 C.cajan_18706 C.cajan_17602 C.cajan_48229 C.cajan_37752 C.cajan_25828 C.cajan_12253 C.cajan_24114 C.cajan_41623 C.cajan_41158 C.cajan_00447 C.cajan_13766 C.cajan_24211 C.cajan_14388 C.cajan_42284 C.cajan_25039 C.cajan_32375 C.cajan_36762 C.cajan_31463 C.cajan_27783 C.cajan_33614 C.cajan_20989 C.cajan_20717 C.cajan_28366
C.cajan_22413 C.cajan_19895 C.cajan_18396 C.cajan_06368 C.cajan_35170 C.cajan_43748 C.cajan_00738 C.cajan_30474 C.cajan_29684 C.cajan_12467 C.cajan_13796 C.cajan_47550 C.cajan_08834 C.cajan_37853 C.cajan_42323 C.cajan_38040 C.cajan_41412 C.cajan_01929 C.cajan_48225 C.cajan_15339 C.cajan_06755 C.cajan_28367 C.cajan_19073 C.cajan_46031 C.cajan_16049
C.cajan_39176 C.cajan_04444 C.cajan_05102 C.cajan_19423 C.cajan_20484 C.cajan_37271 C.cajan_00469 C.cajan_08511 C.cajan_01457 C.cajan_08438 C.cajan_23884 C.cajan_09982 C.cajan_32689 C.cajan_35777 C.cajan_29432 C.cajan_11408 C.cajan_45968 C.cajan_23852 C.cajan_41752 C.cajan_36340 C.cajan_35670 C.cajan_16284 C.cajan_00113 C.cajan_30285 C.cajan_36896
C.cajan_03321 C.cajan_02229 C.cajan_11383 C.cajan_34995 C.cajan_28075 C.cajan_37755 C.cajan_07559 C.cajan_13141 C.cajan_32652 C.cajan_34794 C.cajan_36338 C.cajan_18451 C.cajan_44649 C.cajan_40177 C.cajan_01844 C.cajan_04008 C.cajan_13258 C.cajan_04470 C.cajan_38084 C.cajan_12449 C.cajan_45287 C.cajan_38379 C.cajan_35896 C.cajan_29026 C.cajan_13812
C.cajan_13264 C.cajan_48094 C.cajan_47122 C.cajan_11056 C.cajan_09480 C.cajan_39604 C.cajan_03067 C.cajan_31240 C.cajan_20669 C.cajan_10520 C.cajan_13190 C.cajan_39763 C.cajan_20024 C.cajan_07613 C.cajan_03633 C.cajan_35718 C.cajan_41449 C.cajan_15533 C.cajan_31706 C.cajan_32212 C.cajan_07612 C.cajan_24610 C.cajan_10057 C.cajan_42202 C.cajan_34592
C.cajan_41282 C.cajan_27395 C.cajan_25457 C.cajan_04443 C.cajan_23258 C.cajan_42748 C.cajan_27466 C.cajan_21973 C.cajan_11287 C.cajan_07524 C.cajan_03100 C.cajan_13391 C.cajan_03978 C.cajan_25120 C.cajan_47175 C.cajan_09351 C.cajan_41576 C.cajan_00951 C.cajan_16329 C.cajan_46938 C.cajan_23442 C.cajan_19121 C.cajan_42811 C.cajan_48074 C.cajan_22103
C.cajan_00638 C.cajan_00159 C.cajan_03023 C.cajan_12830 C.cajan_00030 C.cajan_43031 C.cajan_22340 C.cajan_03184 C.cajan_15374 C.cajan_36924 C.cajan_23088 C.cajan_16991 C.cajan_36259 C.cajan_27976 C.cajan_29352 C.cajan_35583 C.cajan_06745 C.cajan_19297 C.cajan_22407 C.cajan_30048 C.cajan_40153 C.cajan_35571 C.cajan_09399 C.cajan_19984 C.cajan_21310
C.cajan_41253 C.cajan_30037 C.cajan_22795 C.cajan_07549 C.cajan_35311 C.cajan_40801 C.cajan_35576 C.cajan_37811 C.cajan_13119 C.cajan_35208
